One subsystem of ihGlycopastoris (YeastsModels), a genome-scale metabolic model of Komagataella phaffii GS115: 10 reactions and 3 genes.

- 4.61 1,3-beta-D-Glucan_(C6H10O5)n + 0.026 alpha,alpha-Trehalose_C12H22O11 + 0.458 Glycogen_C24H42O21 → Carbohydrates in the cytosol. Carbohydrates (mmol/g), no gene assigned. Closed in the default model.
- 35.7 ATP_C10H16N5O13P3 + 35.7 H2O_H2O + 0.37 Protein_C2H4NO2R(C2H2NOR)n + 0.0583 RNA_C10H18O13P2R2(C5H8O6PR)n + 0.0013 DNA_C10H17O8PR2(C5H8O5PR)n + 0.369 Carbohydrates + 0.0756 Lipids → 35.7 ADP_C10H15N5O10P2 + 35.7 Orthophosphate_H3O4P + Biomass in the cytosol. Biomass (g/gDW), no gene assigned. Closed in the default model.
- 0.82 dGMP_C10H14N5O7P + 1.18 dAMP_C10H14N5O6P + 0.82 dCMP_C9H14N3O7P + 1.18 dTMP_C10H15N2O8P → DNA_C10H17O8PR2(C5H8O5PR)n in the cytosol. DNA (mmol/g), no gene assigned. Closed in the default model.
- 5.787 (9Z,12Z,15Z)-Octadecatrienoic acid_C18H30O2 + 4.696 Hexadecanoic acid_C16H32O2 + 0.928 Octadecanoic acid_C18H36O2 + 1.679 (9Z)-Hexadecenoic acid_C16H30O2 + 9.32 (9Z)-Octadecenoic acid_C18H34O2 + 5.787 (9Z,12Z)-Octadecadienoic acid_C18H32O2 → Triacylglycerol_C6H5O6R3 in the cytosol. Free fatty acids (mmol/g), no gene assigned. Closed in the default model.
- 0.572 Triacylglycerol_C6H5O6R3 + 0.16 Phospholipids + 0.268 Sterols → Lipids in the cytosol. Lipids (mmol/g), no gene assigned. Closed in the default model.
- 0.1 1,2-Diacyl-sn-glycerol 3-phosphate_C5H7O8PR2 + 0.1 Phosphatidylserine_C8H12NO10PR2 + 0.201 Cardiolipin_C13H18O17P2R4 + 6.451 Phosphatidylethanolamine_C7H12NO8PR2 + 11.69 Phosphatidylcholine_C10H18NO8PR2 + 0.302 1-Phosphatidyl-D-myo-inositol_C11H17O13PR2 → Phospholipids in the cytosol. Phospholipids (mmol/g), no gene assigned. Closed in the default model.
- 0.162 Polyphosphate530 + 0.567 Polyphosphate2400 + 0.108 Polyphosphate6500 + 0.162 Polyphosphate30700 → Polyphosphate_(PHO3)n in the vacuole. Polyphosphate synthesis (g/g), encoded by (PAS_chr1-4_0017) or (PAS_chr2-2_0420) or (PAS_chr2-1_0668). Closed in the default model.
- 0.943 L-Alanine_C3H7NO2 + 0.819 L-Glutamate_C5H9NO4 + 0.388 L-Aspartate_C4H7NO4 + 0.595 L-Arginine_C6H14N4O2 + 0.388 L-Asparagine_C4H8N2O3 + 0.819 L-Glutamine_C5H10N2O3 + 0.135 L-Ornithine_C5H12N2O2 + 0.324 L-Proline_C5H9NO2 + 0.559 L-Lysine_C6H14N2O2 + 0.629 Glycine_C2H5NO2 + 0.493 L-Valine_C5H11NO2 + 0.617 L-Leucine_C6H13NO2 + 0.364 L-Isoleucine_C6H13NO2 + 0.268 L-Phenylalanine_C9H11NO2 + 0.188 L-Tyrosine_C9H11NO3 + 0.568 L-Serine_C3H7NO3 + 0.124 L-Tryptophan_C11H12N2O2 + 0.51 L-Threonine_C4H9NO3 + 0.013 L-Cysteine_C3H7NO2S + 0.068 L-Methionine_C5H11NO2S + 0.158 L-Histidine_C6H9N3O2 → Protein_C2H4NO2R(C2H2NOR)n in the cytosol. Proteins (mmol/g), no gene assigned. Closed in the default model.
- 0.7727 AMP_C10H14N5O7P + 0.7727 GMP_C10H14N5O8P + 1.0152 UMP_C9H13N2O9P + 0.7576 CMP_C9H14N3O8P → RNA_C10H18O13P2R2(C5H8O6PR)n in the cytosol. RNA (mmol/g), no gene assigned. Closed in the default model.
- 0.1 Zymosterol_C27H44O + 2.34 Ergosterol_C28H44O + 0.04 Episterol_C28H46O + 0.04 Fecosterol_C28H46O + 0.01 Lanosterol_C30H50O → Sterols in the cytosol. Sterols (mmol/g), no gene assigned. Closed in the default model.

Genes: PAS_chr1-4_0017, PAS_chr2-2_0420, PAS_chr2-1_0668

Subsystem: Biomass Composition